CDP-diacylglycerol biosynthesis in Ilumatobacter coccineus YM16-304

Class: Phospholipid metabolism. Proteins placed by automatic annotation (unreviewed entries).

Sub-pathway: CDP-diacylglycerol from sn-glycerol 3-phosphate
Step 3 of 3: phosphatidate cytidylyltransferase (EC 2.7.7.41). Genes: cdsA (YM304_27450, A0A6C7ED03)
  a 1,2-diacyl-sn-glycero-3-phosphate + CTP + H(+) = a CDP-1,2-diacyl-sn-glycerol + diphosphate [RHEA:16229]
